DTTP biosynthesis in Corynebacterium haematomassiliense

Class: Pyrimidine metabolism. Proteins placed by automatic annotation (unreviewed entries).

Member: thymidylate synthase (EC 2.1.1.45). Genes: thyA (H0193_12075, A0A7W2ED51)
  dUMP + (6R)-5,10-methylene-5,6,7,8-tetrahydrofolate = 7,8-dihydrofolate + dTMP [RHEA:12104]
